Organism: Streptomyces lunaelactis. Proteins placed by automatic annotation (unreviewed entries).

Sub-pathway: L-threonine from L-aspartate
Step 1 of 5: aspartate kinase (EC 2.7.2.4). Genes: SLUN_21665 (A0A2R4T5F7)
  L-aspartate + ATP = 4-phospho-L-aspartate + ADP [RHEA:23776]
Step 2 of 5: aspartate-semialdehyde dehydrogenase (EC 1.2.1.11). Genes: asd (SLUN_13450, A0A2R4TE93)
  L-aspartate 4-semialdehyde + phosphate + NADP(+) = 4-phospho-L-aspartate + NADPH + H(+) [RHEA:24284]
Step 3 of 5: homoserine dehydrogenase (EC 1.1.1.3). Genes: SLUN_27035 (A0A2R4TEW2)
  L-homoserine + NAD(+) = L-aspartate 4-semialdehyde + NADH + H(+) [RHEA:15757]
  L-homoserine + NADP(+) = L-aspartate 4-semialdehyde + NADPH + H(+) [RHEA:15761]
Step 4 of 5: homoserine kinase (EC 2.7.1.39). Genes: thrB (SLUN_27045, A0A2R4T8A1)
  L-homoserine + ATP = O-phospho-L-homoserine + ADP + H(+) [RHEA:13985]
Step 5 of 5: threonine synthase (EC 4.2.3.1). Genes: SLUN_27040 (A0A2R4T858)
  O-phospho-L-homoserine + H2O = L-threonine + phosphate [RHEA:10840]

Pathway: L-threonine biosynthesis (amino-acid biosynthesis) in Streptomyces lunaelactis.
